# Limonene and pinene degradation - Amycolatopsis nalaikhensis
KEGG pathway anw00903
Organism: Amycolatopsis nalaikhensis (Prokaryotes > Bacteria > Actinomycetota > Amycolatopsis)
The steps and any description are KEGG's general ones. This genome's genes are matched to them by orthology.
Only part of this genome's gene assignments is listed here.
Class: Metabolism > Metabolism of terpenoids and polyketides

[Reactions]
  Perillyl aldehyde => Perillic acid. Perillyl aldehyde + H2O + NAD+ <=> Perillic acid + NADH + H+ (R06366, EC 1.2.1.3). Catalysed by aldehyde dehydrogenase (NAD+): QP939_08155.
